AMP biosynthesis via salvage pathway in Lacibacter luteus

Class: Purine metabolism. Proteins placed by automatic annotation (unreviewed entries).

Sub-pathway: AMP from ADP
Step 1 of 1: adenylate kinase (EC 2.7.4.3). Genes: adk (ESA94_11550, A0A4Q1CI27)
  AMP + ATP = 2 ADP [RHEA:12973]
